7,8-dihydroneopterin triphosphate biosynthesis in Caenimonas sedimenti

Class: Cofactor biosynthesis. Proteins placed by automatic annotation (unreviewed entries).

Sub-pathway: 7,8-dihydroneopterin triphosphate from GTP
Step 1 of 1: GTP cyclohydrolase I (EC 3.5.4.16). Genes: FN976_05950 (A0A562ZW36)
  GTP + H2O = 7,8-dihydroneopterin 3'-triphosphate + formate + H(+) [RHEA:17473]
